Polypeptide chain elongation in Antarctobacter heliothermus

Class: Protein biosynthesis. Proteins placed by automatic annotation (unreviewed entries).

Other members. Genes: efp (ANTHELSMS3_02613, A0A222E4Y3)
